Pathway: Pantothenate and CoA biosynthesis - Planococcus antarcticus
KEGG pathway pana00770
Organism: Planococcus antarcticus (Prokaryotes > Bacteria > Bacilli > Planococcus)
The steps and any description are KEGG's general ones. This genome's genes are matched to them by orthology.
Class: Metabolism > Metabolism of cofactors and vitamins

Pantothenate biosynthesis, valine/L-aspartate => pantothenate (module M00119, complete in this genome):
Step 1: L-Valine <=> 3-Methyl-2-oxobutanoic acid. L-Valine + 2-Oxoglutarate <=> 3-Methyl-2-oxobutanoic acid + L-Glutamate (R01214, EC 2.6.1.42). Catalysed by branched-chain amino acid aminotransferase: BBH88_02435, BBH88_03505.
Step 2: 3-Methyl-2-oxobutanoic acid => 2-Dehydropantoate. 5,10-Methylenetetrahydrofolate + 3-Methyl-2-oxobutanoic acid + H2O <=> Tetrahydrofolate + 2-Dehydropantoate (R01226, EC 2.1.2.11). Catalysed by 3-methyl-2-oxobutanoate hydroxymethyltransferase: BBH88_03775.
Step 3: 2-Dehydropantoate <=> (R)-Pantoate. (R)-Pantoate + NADP+ <=> 2-Dehydropantoate + NADPH + H+ (R02472, EC 1.1.1.169). Catalysed by 2-dehydropantoate 2-reductase: BBH88_01055, BBH88_09170, BBH88_16815.
Step 4: New starting compound: L-Aspartate => beta-Alanine. L-Aspartate <=> beta-Alanine + CO2 (R00489, EC 4.1.1.11). Catalysed by aspartate 1-decarboxylase: BBH88_10385.
Step 5: (R)-Pantoate + beta-Alanine => Pantothenate. ATP + (R)-Pantoate + beta-Alanine <=> AMP + Diphosphate + Pantothenate (R02473, EC 6.3.2.1). Catalysed by pantoate--beta-alanine ligase: BBH88_10380.

Coenzyme A biosynthesis, pantothenate => CoA (module M00120, complete in this genome):
Step 1: Pantothenate => D-4'-Phosphopantothenate. ATP + Pantothenate <=> ADP + D-4'-Phosphopantothenate (R03018, EC 2.7.1.33). Catalysed by type III pantothenate kinase: BBH88_02730; type II pantothenate kinase: BBH88_01390.
Step 2: D-4'-Phosphopantothenate => (R)-4'-Phosphopantothenoyl-L-cysteine. CTP + D-4'-Phosphopantothenate + L-Cysteine <=> CMP + Diphosphate + (R)-4'-Phosphopantothenoyl-L-cysteine (R04231, EC 6.3.2.5). Catalysed by phosphopantothenoylcysteine decarboxylase / phosphopantothenate---cysteine ligase: BBH88_09400.
Step 3: (R)-4'-Phosphopantothenoyl-L-cysteine => Pantetheine 4'-phosphate. (R)-4'-Phosphopantothenoyl-L-cysteine <=> Pantetheine 4'-phosphate + CO2 (R03269, EC 4.1.1.36). Catalysed by phosphopantothenoylcysteine decarboxylase / phosphopantothenate---cysteine ligase: BBH88_09400.
Step 4: Pantetheine 4'-phosphate <=> Dephospho-CoA. ATP + Pantetheine 4'-phosphate <=> Diphosphate + Dephospho-CoA (R03035, EC 2.7.7.3). Catalysed by pantetheine-phosphate adenylyltransferase: BBH88_09125.
Step 5: Dephospho-CoA => CoA. ATP + Dephospho-CoA <=> ADP + CoA (R00130, EC 2.7.1.24). Catalysed by dephospho-CoA kinase: BBH88_14295.

Further reactions:
3-Aminopropanal => beta-Alanine. 3-Aminopropanal + NAD+ + H2O <=> beta-Alanine + NADH + H+ (R00904, EC 1.2.1.3). Catalysed by aldehyde dehydrogenase (NAD+): BBH88_08685, BBH88_16660.
CoA + Apo-[acyl-carrier protein] => Acyl-carrier protein + Adenosine 3',5'-bisphosphate. CoA + Apo-[acyl-carrier protein] <=> Adenosine 3',5'-bisphosphate + Acyl-carrier protein (R01625, EC 2.7.8.7). Catalysed by holo-[acyl-carrier protein] synthase: BBH88_00220.
Pyruvate => (S)-2-Acetolactate. (S)-2-Acetolactate + CO2 <=> 2 Pyruvate (R00226, EC 2.2.1.6). Catalysed by acetolactate synthase I/II/III large subunit: BBH88_02430; acetolactate synthase I/III small subunit: BBH88_02425.
(S)-2-Acetolactate => (R)-2,3-Dihydroxy-3-methylbutanoate. (R)-2,3-Dihydroxy-3-methylbutanoate + NADP+ <=> (S)-2-Acetolactate + NADPH + H+ (R04439, EC 1.1.1.86). Catalysed by ketol-acid reductoisomerase: BBH88_02420.
(R)-2,3-Dihydroxy-3-methylbutanoate => 3-Methyl-2-oxobutanoic acid. (R)-2,3-Dihydroxy-3-methylbutanoate <=> 3-Methyl-2-oxobutanoic acid + H2O (R04441, EC 4.2.1.9). Catalysed by dihydroxy-acid dehydratase: BBH88_16695.
3-Ureidopropionate => beta-Alanine. 3-Ureidopropionate + H2O <=> beta-Alanine + CO2 + Ammonia (R00905, EC 3.5.1.6). Catalysed by beta-ureidopropionase / N-carbamoyl-L-amino-acid hydrolase: BBH88_08200.
Pantetheine => Pantetheine 4'-phosphate. ATP + Pantetheine <=> ADP + Pantetheine 4'-phosphate (R02971, EC 2.7.1.33). Catalysed by type III pantothenate kinase: BBH88_02730; type II pantothenate kinase: BBH88_01390.
N-((R)-Pantothenoyl)-L-cysteine => (R)-4'-Phosphopantothenoyl-L-cysteine. ATP + N-((R)-Pantothenoyl)-L-cysteine <=> ADP + (R)-4'-Phosphopantothenoyl-L-cysteine (R04391, EC 2.7.1.33). Catalysed by type III pantothenate kinase: BBH88_02730; type II pantothenate kinase: BBH88_01390.

Modules complete in this genome:
Valine/isoleucine biosynthesis, pyruvate => valine / 2-oxobutanoate => isoleucine (M00019)
Pantothenate biosynthesis, valine/L-aspartate => pantothenate (M00119)
Coenzyme A biosynthesis, pantothenate => CoA (M00120)
